Organism: Triticum urartu
Source: WheataCyc enzyme list, placed on PMN pathways by enzyme name (computationally predicted pathway/genome database)

Reactions in order:
1. chorismate => prephenate (EC 5.4.99.5)
   enzyme: chorismate mutase, encoded by TuG1812G0700002674.01, TuG1812G0700002682.01, TuG1812G0600001587.01, TuG1812G0300003475.01
2. prephenate + L-aspartate <=> L-arogenate + oxaloacetate (EC 2.6.1.78)
   no enzyme is linked to this step in the database
3. prephenate + L-glutamate <=> L-arogenate + 2-oxoglutarate (EC 2.6.1.79)
   no enzyme is linked to this step in the database
   follows step 1
4. L-arogenate + NAD+ => L-tyrosine + CO2 + NADH (EC 1.3.1.43)
   enzyme: arogenate dehydrogenase, encoded by TuG1812G0700003770.01, TuG1812G0700004421.01, TuG1812G0300004851.01, TuG1812G0200001537.01, TuG1812G0300005649.01
   follows step 2

Genes (9): TuG1812G0700002674.01, TuG1812G0700002682.01, TuG1812G0600001587.01, TuG1812G0300003475.01, TuG1812G0700003770.01, TuG1812G0700004421.01, TuG1812G0300004851.01, TuG1812G0200001537.01, TuG1812G0300005649.01

The pathway described above is: L-tyrosine biosynthesis III

Identifier: PWY-6120
Pathway class: L-tyrosine Biosynthesis
Expected taxonomic range: Embryophyta; Fungi; Bacteria
References: PMID 12354106, 4206476, 4379953, 15171683, 2590341

Summary (from the reference record of this pathway):
General Background The three aromatic amino acids, L-tryptophan, L-tyrosine, and L-phenylalanine, derived from the common precursor chorismate, are constituents of proteins, and precursors of many plant secondary metabolites. Two steps are required for conversion of prephenate to L-tyrosine: a dehydrogenation/decarboxylation and a transamination. Two possible routes for this conversion are known. In the route described in tyrosine biosynthesis I the decarboxylation occurs first, resulting in the intermediate 4-hydroxyphenylpyruvate, followed by a transamination to L-tyrosine. In the second route, described here, transamination occurs first, resulting in formation of L-arogenate, which is subsequently decarboxylated to L-tyrosine. While the first route has been confirmed in many microorganisms, including E.coli and yeast, some other bacteria, including cyanobacteria, as well as many plants, employ the arogenate route [PMID 4206476, 3298985]. The two routes have been reported to co-exist in many microorganisms. In addition, the 4-hydroxyphenylpyruvate route cannot be completely ruled out for plants based on these facts: 1) early studies detected prephenate dehydrogenase activity in mung bean shoots [PMID 4379953]. 2) the Arabidopsis arogenate dehydrogenase TyrAAT2 presents a weak prephenate dehydrogenase activity [PMID 12354106], even though the high Km for prephenate and low specific activity of prephenate dehydrogenase reaction indicates the reaction is unlikely physiologically significant. Two types of arogenate dehydrogenase are known, that utilze either NADP+ or NAD+. These two types are described by the pathways tyrosine biosynthesis II and tyrosine biosynthesis III, respectively. About This Pathway The two key reactions in this pathway are catalyzed by the enzymes prephenate aminotransferase and arogenate dehydrogenase, respectively. Arogenate is the branch-point and the immediate precursor for the synthesis of both tyrosine and phenylalanine. Arogenate dehydrogenase is the key enzyme channeling arogenate towards tyrosine synthesis. Its activity is strongly feedback inhibited by tyrosine. The Arabidopsis arogenate dehydrogenase [PMID 12354106], as well as the enzyme from the cyanobacterium Synechocystis sp. PCC 6803 [PMID 15171683], are strictly NADP-dependent (see tyrosine biosynthesis II). The enzymes from maize and the actinobacterium Actinoplanes missouriensis [PMID 2590341] are strictly NAD-dependent.
